One subsystem of EMBL GEMs Bacillus salsus IBRC M10078, a genome-scale metabolic model of Bacillus salsus IBRC M10078: 10 reactions and 15 genes.
The model file names no subsystems; reactions are grouped by the subsystem or pathway that their identifiers have in BiGG, VMH, KEGG or MetaCyc, so a group may be only a fragment of its pathway.

reaction | equation | compartment | EC | gene rule | PMID
Alanine glyoxylate aminotransferase  irreversible | L-Alanine + Glyoxylate <-> Glycine + Pyruvate | cytosol | 2.6.1.44 | WP_090849841.1 | -
Glycine hydroxymethyltransferase, reversible | L-Serine + 5,6,7,8-Tetrahydrofolate <-> Glycine + H2O + 5,10-Methylenetetrahydrofolate | cytosol | 2.1.2.1 | WP_090853365.1 | -
Glycine C-acetyltransferase | Acetyl-CoA + Glycine <-> L-2-Amino-3-oxobutanoate + CoA | cytosol | 2.3.1.37 | - | -
D-serine dehydrogenase | NADP+ + D-Serine <-> 2-Aminomalonate semialdehyde + H+ + NADPH | cytosol | - | WP_090858212.1 | -
L-serine dehydrogenase | NADP+ + L-Serine <-> 2-Aminomalonate semialdehyde + H+ + NADPH | cytosol | 1.1.1.276 | WP_090857668.1 or WP_090858212.1 | -
Glycerate kinase | ATP + (R)-Glycerate -> D-Glycerate 2-phosphate + ADP + H+ | cytosol | 2.7.1.31 | WP_090855673.1 or WP_090858294.1 | -
Phosphoglycerate dehydrogenase | 3-Phospho-D-glycerate + NAD+ -> 3-Phosphohydroxypyruvate + H+ + NADH | cytosol | 1.1.1.95 | WP_090853710.1 or WP_090855844.1 or WP_090856274.1 | -
Phosphoserine transaminase | 3-Phosphohydroxypyruvate + L-Glutamate -> 2-Oxoglutarate + O-Phospho-L-serine | cytosol | 2.6.1.52 | WP_090854563.1 | -
Phosphoserine phosphatase (L-serine) | H2O + O-Phospho-L-serine -> Phosphate + L-Serine | cytosol | 3.1.3.3 | WP_090852162.1 or WP_090859362.1 | -
L-serine deaminase | L-Serine -> Ammonium + Pyruvate | cytosol | 4.3.1.19 | WP_090857916.1 or (WP_090850356.1 and WP_090850358.1) | -

Subsystem: Glycine and Serine Metabolism